Thiamine biosynthesis in Mumia ZJ1417

Genome GCF_014127285.1 (Actinomycetota); 5 of 11 orthologous groups present.

- ThiD, Hydroxymethylpyrimidine/phosphomethylpyrimidine kinase (COG0351; EC 2.7.1.49;EC 2.7.4.7): H4N58_RS13190 (WP_243845082.1, 267 aa)
  4-amino-5-hydroxymethyl-2-methylpyrimidine + ATP = 4-amino-2-methyl-5-(phosphooxymethyl)pyrimidine + ADP + H(+); 4-amino-2-methyl-5-(phosphooxymethyl)pyrimidine + ATP = 4-amino-2-methyl-5-(diphosphooxymethyl)pyrimidine + ADP
- ThiE, Thiamine monophosphate synthase (COG0352; EC 2.5.1.3): H4N58_RS13195 (WP_167250319.1, 221 aa)
  (1) 2-[(2R,5Z)-2-carboxy-4-methylthiazol-5(2H)-ylidene]ethyl phosphate + 4-amino-2-methyl-5-(diphosphooxymethyl)pyrimidine + 2 H(+) = thiamine phosphate + CO2 + diphosphate. (2) 2-(2-carboxy-4-methylthiazol-5-yl)ethyl phosphate + 4-amino-2-methyl-5-(diphosphooxymethyl)pyrimidine + 2 H(+) = thiamine phosphate + CO2 + diphosphate. (3) 4-methyl-5-(2-phosphooxyethyl)-thiazole + 4-amino-2-methyl-5-(diphosphooxymethyl)pyrimidine + H(+) = thiamine phosphate + diphosphate
- ThiH, 2-iminoacetate synthase ThiH (COG1060; EC 4.1.99.19): H4N58_RS04665 (WP_167001858.1, 839 aa)
  L-tyrosine + S-adenosyl-L-methionine + NADPH = 2-iminoacetate + 4-methylphenol + 5'-deoxyadenosine + L-methionine + NADP(+)
- ThiL, Thiamine monophosphate kinase (COG0611; EC 2.7.4.16): H4N58_RS06990 (WP_167251939.1, 324 aa)
  thiamine phosphate + ATP = thiamine diphosphate + ADP
- ThiM, Hydroxyethylthiazole kinase (COG2145; EC 2.7.1.50): H4N58_RS13200 (WP_167003768.1, 263 aa)
  5-(2-hydroxyethyl)-4-methylthiazole + ATP = 4-methyl-5-(2-phosphooxyethyl)-thiazole + ADP + H(+)
Not found in this genome: ThiC (COG0422), ThiS (COG2104), ThiI (COG0301), ThiG (COG2022), ThiN (COG1564), ThiR (COG1992)
